One subsystem of AGORA2 Citrobacter sp KTE151, a genome-scale metabolic model of Citrobacter sp KTE151, version 2.01: 28 reactions and 31 genes.

- 5-Dehydro-D-gluconate + H+ + NADPH <-> D-gluconate + NADP+ in the cytosol. 5-dehydro-D-gluconate reductase (EC 1.1.1.69), encoded by WC7_RS22780.
- ATP + D-gluconate -> 6-Phospho-D-gluconate + ADP + H+ in the cytosol. gluconokinase (EC 2.7.1.12), encoded by WC7_RS03685 or WC7_RS22770.
- 6-Phospho-D-gluconate -> 2-Dehydro-3-deoxy-D-gluconate 6-phosphate + H2O in the cytosol. 6-phosphogluconate dehydratase (EC 4.2.1.12), encoded by WC7_RS15785.
- 2-Dehydro-3-deoxy-D-gluconate 6-phosphate -> Glyceraldehyde 3-phosphate + Pyruvate in the cytosol. 2-dehydro-3-deoxy-phosphogluconate aldolase (EC 4.1.2.14), no gene assigned.
- 2-deoxy-D-ribose 5-phosphate(2-) <-> Acetaldehyde + Glyceraldehyde 3-phosphate in the cytosol. 2-Deoxy-D-ribose-5-phosphate acetaldehyde-lyase (EC 4.1.2.4), encoded by WC7_RS22275.
- Glyceraldehyde 3-phosphate + Sedoheptulose 7-phosphate <-> D-Erythrose 4-phosphate + D-Fructose 6-phosphate in the cytosol. Transaldolase (EC 2.2.1.2), encoded by WC7_RS17825 or WC7_RS22145.
- Sedoheptulose 1,7-bisphosphate <-> Dihydroxyacetone phosphate + D-Erythrose 4-phosphate in the cytosol. Sedoheptulose 1,7-bisphosphate D-glyceraldehyde-3-phosphate-lyase (EC 4.1.2.13), encoded by WC7_RS06690 or WC7_RS10765.
- D-Erythrose 4-phosphate + D-xylulose 5-phosphate(2-) <-> D-Fructose 6-phosphate + Glyceraldehyde 3-phosphate in the cytosol. Transketolase (EC 2.2.1.1), encoded by (WC7_RS06645 or WC7_RS09145) or (WC7_RS17550 or WC7_RS19105) or (WC7_RS17545 or WC7_RS19100).
- alpha-D-Ribose 5-phosphate + D-xylulose 5-phosphate(2-) <-> Glyceraldehyde 3-phosphate + Sedoheptulose 7-phosphate in the cytosol. Transketolase (EC 2.2.1.1), encoded by (WC7_RS06645 or WC7_RS09145) or (WC7_RS17550 or WC7_RS19105) or (WC7_RS17545 or WC7_RS19100).
- ATP + Sedoheptulose 7-phosphate -> ADP + H+ + Sedoheptulose 1,7-bisphosphate in the cytosol. ATPSedoheptulose 7-phosphate 1-phosphotransferase (EC 2.7.1.11), encoded by WC7_RS01105.
- 6-Phospho-D-gluconate + NADP+ -> CO2 + NADPH + D-ribulose 5-phosphate(2-) in the cytosol. Phosphogluconate Dehydrogenase (EC 1.1.1.351, 1.1.1.44), encoded by WC7_RS11330.
- D-ribulose 5-phosphate(2-) <-> D-xylulose 5-phosphate(2-) in the cytosol. Ribulose 5-Phosphate 3-Epimerase (EC 5.1.3.1), encoded by WC7_RS03915.
- alpha-D-Ribose 5-phosphate <-> D-ribulose 5-phosphate(2-) in the cytosol. Ribose-5-Phosphate Isomerase (EC 5.3.1.6), encoded by WC7_RS06775.
- 6-Phospho-D-gluconate + NAD+ -> CO2 + NADH + D-ribulose 5-phosphate(2-) in the cytosol. phosphogluconate dehydrogenase, NAD-dependent, encoded by WC7_RS11330.
- ATP + 2-deoxy-D-ribose -> 2-deoxy-D-ribose 5-phosphate(2-) + ADP + H+ in the cytosol. Deoxyribokinase (EC 2.7.1.15), encoded by WC7_RS15185 or WC7_RS02410 or WC7_RS02080.
- 2-Deoxy-D-ribose 1-phosphate <-> 2-deoxy-D-ribose 5-phosphate(2-) in the cytosol. 2-Deoxy-D-Ribose 1-Phosphate 1, 5-Phosphomutase Ec:5.4.2.7, encoded by WC7_RS22265.
- beta-D-glucose 6-phosphate + NADP+ <-> 6-phospho-D-glucono-1,5-lactone + H+ + NADPH in the cytosol. beta-D-Glucose-6-phosphateNADP+ 1-oxoreductase (EC 1.1.1.49), encoded by WC7_RS15790.
- 6-phospho-D-glucono-1,5-lactone + H2O -> 6-Phospho-D-gluconate + H+ in the cytosol. 6-Phosphogluconolactonase (EC 3.1.1.31), encoded by WC7_RS18130.
- D-Glucose 6-phosphate + NADP+ -> 6-phospho-D-glucono-1,5-lactone + H+ + NADPH in the cytosol. glucose 6-phosphate dehydrogenase, encoded by WC7_RS15790.
- D-glucose [periplasm] + H2O [periplasm] + Ubiquinone-8 [cytosol] -> D-gluconate [periplasm] + H+ [periplasm] + Ubiquinol-8 [cytosol]. Glucose dehydrogenase (ubiquinone-8 as acceptor), periplasmatic, no gene assigned.
- 5-Dehydro-D-gluconate + H+ + NADH <-> L-Idonate + NAD+ in the cytosol. L-idonate 5-dehydrogenase (EC 1.1.1.264), encoded by WC7_RS22775.
- 5-Dehydro-D-gluconate + H+ + NADPH -> L-Idonate + NADP+ in the cytosol. L-indonate 5-dehydrogenase (NADP) (EC 1.1.1.264), encoded by WC7_RS22775.
- alpha-D-Ribose 1-phosphate <-> alpha-D-Ribose 5-phosphate in the cytosol. Phosphopentomutase (EC 5.4.2.-, 5.4.2.2, 5.4.2.7), encoded by WC7_RS22265.
- ATP + alpha-D-Ribose 5-phosphate <-> AMP + H+ + 5-Phospho-alpha-D-ribose 1-diphosphate in the cytosol. Phosphoribosylpyrophosphate Synthetase (EC 2.7.6.1), encoded by WC7_RS12825.
- ATP + D-ribose -> ADP + H+ + alpha-D-Ribose 5-phosphate in the cytosol. Ribokinase (EC 2.7.1.15), encoded by WC7_RS02080 or WC7_RS02410 or WC7_RS15185.
- ATP + D-ribulose -> ADP + H+ + D-ribulose 5-phosphate(2-) in the cytosol. D-Ribulokinase (EC 2.7.1.47), encoded by WC7_RS21870 or (WC7_RS07415 or WC7_RS08800).
- ATP + L-Ribulose -> ADP + H+ + L-Ribulose 5-phosphate in the cytosol. L-ribulokinase (L-ribulose) (EC 2.7.1.16), encoded by WC7_RS21870.
- ATP + D-xylulose -> ADP + H+ + D-xylulose 5-phosphate(2-) in the cytosol. Xylulokinase (EC 2.7.1.17), encoded by WC7_RS03085.

Genes: WC7_RS22780, WC7_RS15185, WC7_RS02410, WC7_RS02080, WC7_RS22275, WC7_RS15785, WC7_RS06690, WC7_RS10765, WC7_RS15790, WC7_RS11330, WC7_RS03685, WC7_RS22770, WC7_RS22775, WC7_RS01105, WC7_RS18130, WC7_RS22265, WC7_RS12825, WC7_RS21870, WC7_RS07415, WC7_RS08800, WC7_RS03915, WC7_RS06775, WC7_RS17825, WC7_RS22145, WC7_RS06645, WC7_RS09145, WC7_RS17550, WC7_RS19105, WC7_RS17545, WC7_RS19100, WC7_RS03085

Subsystem: Pentose phosphate pathway